Pathway: Pentose phosphate pathway - Vibrio tarriae
KEGG pathway vti00030
Organism: Vibrio tarriae (Prokaryotes > Bacteria > other Gammaproteobacteria > Vibrio)
Projected from a reference pathway through KEGG orthologs, so not all of it need apply to this organism.
Class: Metabolism > Carbohydrate metabolism

The pentose phosphate pathway is a process of glucose turnover that produces NADPH as reducing equivalents and pentoses as essential parts of nucleotides. There are two different phases in the pathway. One is irreversible oxidative phase in which glucose-6P is converted to ribulose-5P by oxidative decarboxylation, and NADPH is generated. The other is reversible non-oxidative phase in which phosphorylated sugars are interconverted to generate xylulose-5P, ribulose-5P, and ribose-5P. Phosphoribosyl pyrophosphate (PRPP) formed from ribose-5P is an activated compound used in the biosynthesis of histidine and purine/pyrimidine nucleotides. This pathway map also shows the Entner-Doudoroff pathway where 6-P-gluconate is dehydrated and then cleaved into pyruvate and glyceraldehyde-3P.

Pentose phosphate pathway (Pentose phosphate cycle) (module M00004, complete in this genome):
1. beta-D-Glucose 6-phosphate => D-Glucono-1,5-lactone 6-phosphate. beta-D-Glucose 6-phosphate + NADP+ <=> D-Glucono-1,5-lactone 6-phosphate + NADPH + H+ (R02736, EC 1.1.1.363, 1.1.1.49). Catalysed by glucose-6-phosphate 1-dehydrogenase: CEQ48_03700. Alternatively: beta-D-Glucose 6-phosphate + NAD+ <=> D-Glucono-1,5-lactone 6-phosphate + NADH + H+ (R10907, EC 1.1.1.363). Catalysed by glucose-6-phosphate 1-dehydrogenase: CEQ48_03700.
2. D-Glucono-1,5-lactone 6-phosphate => 6-Phospho-D-gluconate. D-Glucono-1,5-lactone 6-phosphate + H2O <=> 6-Phospho-D-gluconate (R02035, EC 3.1.1.31). Catalysed by 6-phosphogluconolactonase: pgl (CEQ48_03695).
3. 6-Phospho-D-gluconate => D-Ribulose 5-phosphate. 6-Phospho-D-gluconate + NADP+ <=> D-Ribulose 5-phosphate + CO2 + NADPH + H+ (R01528, EC 1.1.1.44). Catalysed by 6-phosphogluconate dehydrogenase: CEQ48_03690. Alternatively: 6-Phospho-D-gluconate + NAD+ <=> D-Ribulose 5-phosphate + CO2 + NADH + H+ (R10221, EC 1.1.1.343). Catalysed by 6-phosphogluconate dehydrogenase: CEQ48_03690.
4. D-Ribulose 5-phosphate <=> D-Xylulose 5-phosphate (R01529, EC 5.1.3.1). Catalysed by ribulose-phosphate 3-epimerase: CEQ48_05890.
5. From the product of step 3: D-Ribulose 5-phosphate <=> D-Ribose 5-phosphate. D-Ribose 5-phosphate <=> D-Ribulose 5-phosphate (R01056, EC 5.3.1.6). Catalysed by ribose 5-phosphate isomerase A: CEQ48_06640.
6. D-Ribose 5-phosphate + D-Xylulose 5-phosphate <=> Sedoheptulose 7-phosphate + D-Glyceraldehyde 3-phosphate. Sedoheptulose 7-phosphate + D-Glyceraldehyde 3-phosphate <=> D-Ribose 5-phosphate + D-Xylulose 5-phosphate (R01641, EC 2.2.1.1). Catalysed by transketolase: tkt (CEQ48_16445), tkt (CEQ48_00295).
7. Sedoheptulose 7-phosphate + D-Glyceraldehyde 3-phosphate <=> D-Erythrose 4-phosphate + D-Fructose 6-phosphate (R08575, EC 2.2.1.2). Catalysed by transaldolase: tal (CEQ48_00290).
8. D-Erythrose 4-phosphate + D-Xylulose 5-phosphate <=> D-Fructose 6-phosphate + D-Glyceraldehyde 3-phosphate. D-Fructose 6-phosphate + D-Glyceraldehyde 3-phosphate <=> D-Erythrose 4-phosphate + D-Xylulose 5-phosphate (R01067, EC 2.2.1.1). Catalysed by transketolase: tkt.
9. D-Fructose 6-phosphate <=> alpha-D-Glucose 6-phosphate. alpha-D-Glucose 6-phosphate <=> D-Fructose 6-phosphate (R13199, EC 5.3.1.9). Catalysed by glucose-6-phosphate isomerase: CEQ48_17125.
10. alpha-D-Glucose 6-phosphate <=> beta-D-Glucose 6-phosphate (R02739, EC 5.3.1.9). Catalysed by glucose-6-phosphate isomerase: CEQ48_17125.

Entner-Doudoroff pathway, glucose-6P => glyceraldehyde-3P + pyruvate (module M00008, complete in this genome):
1. beta-D-Glucose 6-phosphate => D-Glucono-1,5-lactone 6-phosphate. Reaction R02736 (CEQ48_03700), as in step 1 of module M00004.
2. D-Glucono-1,5-lactone 6-phosphate => 6-Phospho-D-gluconate. Reaction R02035 (pgl), as in step 2 of module M00004.
3. 6-Phospho-D-gluconate => 2-Dehydro-3-deoxy-6-phospho-D-gluconate. 6-Phospho-D-gluconate <=> 2-Dehydro-3-deoxy-6-phospho-D-gluconate + H2O (R02036, EC 4.2.1.12). Catalysed by phosphogluconate dehydratase: CEQ48_17615.
4. 2-Dehydro-3-deoxy-6-phospho-D-gluconate <=> D-Glyceraldehyde 3-phosphate + Pyruvate (R05605, EC 4.1.2.14). Catalysed by 2-dehydro-3-deoxyphosphogluconate aldolase / (4S)-4-hydroxy-2-oxoglutarate aldolase: CEQ48_17630, CEQ48_01570.

Formaldehyde assimilation, ribulose monophosphate pathway (module M00345, partly present):
1. D-Ribulose 5-phosphate + Formaldehyde <=> D-arabino-Hex-3-ulose 6-phosphate. Reaction R05338. No gene is listed for this step.
2. D-arabino-Hex-3-ulose 6-phosphate <=> D-Fructose 6-phosphate. Reaction R05339. No gene is listed for this step.
3. D-Fructose 6-phosphate => D-Fructose 1,6-bisphosphate. ATP + D-Fructose 6-phosphate <=> ADP + D-Fructose 1,6-bisphosphate (R00756, EC 2.7.1.11). Catalysed by 6-phosphofructokinase 1: pfkA (CEQ48_05600).
4. D-Fructose 1,6-bisphosphate <=> D-Glyceraldehyde 3-phosphate. D-Fructose 1,6-bisphosphate <=> Glycerone phosphate + D-Glyceraldehyde 3-phosphate (R01068, EC 4.1.2.13). Catalysed by fructose-bisphosphate aldolase, class II: CEQ48_16420.

Further reactions:
D-Ribose 5-phosphate <=> 5-Phospho-alpha-D-ribose 1-diphosphate. ATP + D-Ribose 5-phosphate <=> AMP + 5-Phospho-alpha-D-ribose 1-diphosphate (R01049, EC 2.7.6.1). Catalysed by ribose-phosphate pyrophosphokinase: CEQ48_08100.
2-Dehydro-3-deoxy-D-gluconate => 2-Dehydro-3-deoxy-6-phospho-D-gluconate. ATP + 2-Dehydro-3-deoxy-D-gluconate <=> ADP + 2-Dehydro-3-deoxy-6-phospho-D-gluconate (R01541, EC 2.7.1.45). Catalysed by 2-dehydro-3-deoxygluconokinase: CEQ48_01575.
D-Fructose 1,6-bisphosphate => D-Fructose 6-phosphate. D-Fructose 1,6-bisphosphate + H2O <=> D-Fructose 6-phosphate + Orthophosphate (R00762, EC 3.1.3.11). Catalysed by fructose-1,6-bisphosphatase II: glpX (CEQ48_05605); fructose-1,6-bisphosphatase I: CEQ48_06295.
alpha-D-Glucose 6-phosphate <=> beta-D-Fructose 6-phosphate (R02740, EC 5.3.1.9). Catalysed by glucose-6-phosphate isomerase: CEQ48_17125.
D-Gluconic acid => 6-Phospho-D-gluconate. ATP + D-Gluconic acid <=> ADP + 6-Phospho-D-gluconate (R01737, EC 2.7.1.12). Catalysed by gluconokinase: idnK (CEQ48_17620).
D-Ribose <=> D-Ribose 5-phosphate. ATP + D-Ribose <=> ADP + D-Ribose 5-phosphate (R01051, EC 2.7.1.15). Catalysed by ribokinase: CEQ48_02025.
alpha-D-Ribose 1-phosphate <=> D-Ribose 5-phosphate (R01057, EC 5.4.2.2, 5.4.2.7). Catalysed by phosphoglucomutase: CEQ48_08490; phosphopentomutase: CEQ48_07275.
2-Deoxy-D-ribose 1-phosphate <=> 2-Deoxy-D-ribose 5-phosphate (R02749, EC 5.4.2.7). Catalysed by phosphopentomutase: CEQ48_07275.
2-Deoxy-D-ribose 5-phosphate <=> D-Glyceraldehyde 3-phosphate. 2-Deoxy-D-ribose 5-phosphate <=> D-Glyceraldehyde 3-phosphate + Acetaldehyde (R01066, EC 4.1.2.4). Catalysed by deoxyribose-phosphate aldolase: CEQ48_07265.
Deoxyribose <=> 2-Deoxy-D-ribose 5-phosphate. 2-Deoxy-D-ribose 5-phosphate + ADP <=> Deoxyribose + ATP (R02750, EC 2.7.1.15). Catalysed by ribokinase: CEQ48_02025.

Compounds on the reference map, across all species:
Pyruvate; D-Glucose; D-Fructose 6-phosphate; D-Ribose 5-phosphate; D-Glyceraldehyde 3-phosphate; 5-Phospho-alpha-D-ribose 1-diphosphate; D-Ribose; 3-Phospho-D-glycerate; D-Glucono-1,5-lactone; D-Ribulose 5-phosphate; 2-Dehydro-3-deoxy-D-gluconate; beta-D-Glucose; D-Xylulose 5-phosphate; D-Gluconic acid; D-Glycerate; D-Erythrose 4-phosphate; 6-Phospho-D-gluconate; D-Fructose 1,6-bisphosphate; D-Glyceraldehyde; alpha-D-Ribose 1-phosphate; 2-Phospho-D-glycerate; alpha-D-Glucose 6-phosphate; 2-Deoxy-D-ribose 1-phosphate; 2-Deoxy-D-ribose 5-phosphate; D-Ribose 1,5-bisphosphate; beta-D-Glucose 6-phosphate; D-Ribulose 1,5-bisphosphate; 6-Phospho-2-dehydro-D-gluconate; D-Glucono-1,5-lactone 6-phosphate; Deoxyribose; Sedoheptulose; 2-Amino-2-deoxy-D-gluconate; 2-Dehydro-3-deoxy-6-phospho-D-gluconate; Sedoheptulose 7-phosphate; D-arabino-Hex-3-ulose 6-phosphate; 2-Keto-D-gluconic acid; D-Glucosaminate-6-phosphate

Modules complete in this genome:
Pentose phosphate pathway (Pentose phosphate cycle) (M00004)
PRPP biosynthesis, ribose-5P => PRPP (M00005)
Pentose phosphate pathway, oxidative phase, glucose-6P => ribulose-5P (M00006)
Pentose phosphate pathway, non-oxidative phase, fructose-6P => ribose-5P (M00007)
Entner-Doudoroff pathway, glucose-6P => glyceraldehyde-3P + pyruvate (M00008)

Related pathways:
Glycolysis / Gluconeogenesis; Pentose and glucuronate interconversions; Galactose metabolism; Purine metabolism; Pyrimidine metabolism; Histidine metabolism; Glyoxylate and dicarboxylate metabolism; Vitamin B6 metabolism
